Triacylglycerol biosynthesis in Thamnidium elegans

Class: Glycerolipid metabolism. Proteins placed by automatic annotation (unreviewed entries).

Member: diacylglycerol O-acyltransferase (EC 2.3.1.20). Genes: INT48_002265 (A0A8H7SQJ6)
  an acyl-CoA + a 1,2-diacyl-sn-glycerol = a triacyl-sn-glycerol + CoA [RHEA:10868]
Member: diacylglycerol O-acyltransferase (EC 2.3.1.20); long-chain-alcohol O-fatty-acyltransferase (EC 2.3.1.75). Genes: INT48_003251 (A0A8H7SXY2)
  an acyl-CoA + a 1,2-diacyl-sn-glycerol = a triacyl-sn-glycerol + CoA [RHEA:10868]
  a long chain fatty alcohol + a fatty acyl-CoA = a long-chain alcohol wax ester + CoA [RHEA:38443]
